FMN biosynthesis in Pelagibacterium lacus

Class: Cofactor biosynthesis. Proteins placed by automatic annotation (unreviewed entries).

Sub-pathway: FMN from riboflavin (ATP route)
Step 1 of 1: riboflavin kinase (EC 2.7.1.26); FAD synthase (EC 2.7.7.2). Genes: DVH29_01510 (A0A369W8I4)
  riboflavin + ATP = FMN + ADP + H(+) [RHEA:14357]
  FMN + ATP + H(+) = FAD + diphosphate [RHEA:17237]
